Organism: Streptomyces spongiae. Proteins placed by automatic annotation (unreviewed entries).

Sub-pathway: glycine from L-serine
Step 1 of 1: glycine hydroxymethyltransferase (EC 2.1.2.1). Genes: glyA (FNH08_11180, A0A5N8XE44), glyA (FNH08_13565, A0A5N8XF58)
  (6R)-5,10-methylene-5,6,7,8-tetrahydrofolate + glycine + H2O = (6S)-5,6,7,8-tetrahydrofolate + L-serine [RHEA:15481]

Pathway: glycine biosynthesis (amino-acid biosynthesis) in Streptomyces spongiae.
